Organism: Leptobrachium leishanense. Proteins placed by automatic annotation (unreviewed entries).

Sub-pathway: succinyl-CoA from propanoyl-CoA
Step 1 of 3: propionyl-CoA carboxylase (EC 6.4.1.3). Genes: PCCA (A0A8C5LQ73)
  propanoyl-CoA + hydrogencarbonate + ATP = (S)-methylmalonyl-CoA + ADP + phosphate + H(+) [RHEA:23720]
  butanoyl-CoA + hydrogencarbonate + ATP = (2S)-ethylmalonyl-CoA + ADP + phosphate + H(+) [RHEA:59520]

Pathway: propanoyl-CoA degradation (metabolic intermediate metabolism) in Leptobrachium leishanense.
